A KEGG organism pathway
Organism: Gemmatimonas groenlandica (Prokaryotes > Bacteria > Gemmatimonadota > Gemmatimonas)
Projected from a reference pathway through KEGG orthologs, so not all of it need apply to this organism.
Only part of this genome's gene assignments is listed here.

Reactions
L-Selenocysteine => L-Alanine + Hydrogen selenide. L-Selenocysteine + Reduced acceptor <=> Hydrogen selenide + L-Alanine + Acceptor (R03599, EC 4.4.1.16). Catalysed by cysteine desulfurase / selenocysteine lyase: sufS (HKW67_20810).
Se-Methyl-L-selenocysteine => Methaneselenol. Se-Methyl-L-selenocysteine + H2O <=> Pyruvate + Ammonia + Methaneselenol (R09366, EC 4.4.1.1). Catalysed by cystathionine gamma-lyase: HKW67_02330.
Selenohomocysteine => L-Selenomethionine. Selenohomocysteine + 5-Methyltetrahydropteroyltri-L-glutamate <=> L-Selenomethionine + Tetrahydropteroyltri-L-glutamate (R09365, EC 2.1.1.13). Catalysed by 5-methyltetrahydrofolate--homocysteine methyltransferase: metH (HKW67_12255).
L-Selenomethionine => Methaneselenol. L-Selenomethionine + H2O <=> Methaneselenol + Ammonia + 2-Oxobutanoate (R04770, EC 4.4.1.1). Catalysed by cystathionine gamma-lyase: HKW67_02330.
L-Selenomethionine => Selenomethionyl-tRNA(Met). ATP + L-Selenomethionine + tRNA(Met) <=> AMP + Diphosphate + Selenomethionyl-tRNA(Met) (R04773, EC 6.1.1.10). Catalysed by methionyl-tRNA synthetase: HKW67_11260.
Selenite => Hydrogen selenide. Hydrogen selenide + 3 NADP+ + 3 H2O <=> Selenite + 3 NADPH + 5 H+ (R03596, EC 1.8.1.9). Catalysed by thioredoxin reductase (NADPH): trxB (HKW67_04385).
Methylselenic acid => Methaneselenol. 2 NADPH + 2 H+ + Methylselenic acid <=> 2 NADP+ + 2 H2O + Methaneselenol (R09372, EC 1.8.1.9). Catalysed by thioredoxin reductase (NADPH): trxB.

The pathway described above: Selenocompound metabolism - Gemmatimonas groenlandica
KEGG pathway ggr00450
Class: Metabolism > Metabolism of other amino acids
